# Protein translocation > mitochondrion > inner mitochondrion membrane TIM translocation system > component Tim44

Organism: Brachypodium distachyon
Source: MapMan bin assignment (PLAZA 5.0)

Genes assigned to this bin (2):
- Bradi1g60993
- LOC100837656 (mitochondrial import inner membrane translocase subunit TIM44-2)

Identifier: 23.2.3.3
Parent bin: Protein translocation > mitochondrion > inner mitochondrion membrane TIM translocation system
